adenosine nucleotides degradation I

Organism: Brassica rapa ssp. Pekinensis
Source: ChinesecabbageCyc enzyme list, placed on PMN pathways by enzyme name (computationally predicted pathway/genome database)

Reactions in order:
1. H+ + AMP + H2O => IMP + ammonium (EC 3.5.4.17, 3.5.4.6; AMP-DEAMINASE-RXN)
   enzyme: AMP deaminase, encoded by BRAA04G028260.3.5C, BRAA05G007260.3.5C, BRAA07G040850.3.5C
2. IMP + H2O + NAD+ <=> XMP + NADH + H+ (EC 1.1.1.205; IMP-DEHYDROG-RXN)
   enzyme: inosine 5'-monophosphate dehydrogenase, encoded by BRAA09G028090.3.5C, BRAA06G012260.3.5C, BRAA07G043380.3.5C
3. XMP + H2O => xanthosine + phosphate (EC 3.1.3.5; XMPXAN-RXN)
   no enzyme is linked to this step in the database
4. xanthosine + H2O => D-ribofuranose + xanthine (EC 3.2.2.1; RXN0-363)
   no enzyme is linked to this step in the database
5. IMP + H2O => inosine + phosphate (EC 3.1.3.99, 3.1.3.5; RXN-7607)
   no enzyme is linked to this step in the database
   follows step 1
6. inosine + H2O => D-ribofuranose + hypoxanthine (EC 3.2.2.2; INOSINE-NUCLEOSIDASE-RXN)
   enzyme: inosine nucleosidase, encoded by BRAA03G018870.3.5C, BRAA05G009050.3.5C, BRAA09G066080.3.5C, BRAA10G021400.3.5C, BRAA02G007970.3.5C, BRAA08G034910.3.5C
7. hypoxanthine + NAD+ + H2O => xanthine + NADH + H+ (EC 1.17.1.4; RXN-7682)
   enzyme: hypoxanthine hydroxylase, encoded by BRAA09G002070.3.5C, BRAA09G002150.3.5C, BRAA09G002190.3.5C, BRAANNG003500.3.5C, BRAA01G003440.3.5C
8. xanthine + NAD+ + H2O <=> urate + NADH + H+ (EC 1.17.1.4; RXN0-901)
   enzyme: xanthine:NAD+ oxidoreductase, encoded by BRAA09G001780.3.5C, BRAA09G002060.3.5C, BRAA09G002070.3.5C, BRAA09G002080.3.5C, BRAA09G002100.3.5C, BRAA09G002120.3.5C, BRAA09G002150.3.5C, BRAA09G002160.3.5C, BRAA09G002190.3.5C, BRAANNG003430.3.5C, BRAANNG003440.3.5C, BRAANNG003460.3.5C, BRAANNG003470.3.5C, BRAANNG003490.3.5C, BRAANNG003500.3.5C, BRAA01G003440.3.5C
   follows step 4

Genes (28): BRAA04G028260.3.5C, BRAA05G007260.3.5C, BRAA07G040850.3.5C, BRAA09G028090.3.5C, BRAA06G012260.3.5C, BRAA07G043380.3.5C, BRAA03G018870.3.5C, BRAA05G009050.3.5C, BRAA09G066080.3.5C, BRAA10G021400.3.5C, BRAA02G007970.3.5C, BRAA08G034910.3.5C, BRAA09G002070.3.5C, BRAA09G002150.3.5C, BRAA09G002190.3.5C, BRAANNG003500.3.5C, BRAA01G003440.3.5C, BRAA09G001780.3.5C, BRAA09G002060.3.5C, BRAA09G002080.3.5C, BRAA09G002100.3.5C, BRAA09G002120.3.5C, BRAA09G002160.3.5C, BRAANNG003430.3.5C, BRAANNG003440.3.5C, BRAANNG003460.3.5C, BRAANNG003470.3.5C, BRAANNG003490.3.5C

Identifier: PWY-6596
Synonyms: purine nucleotide catabolism
Pathway class: Adenosine Nucleotide Degradation
Part of: purine nucleotides degradation I (plants)
Evidence in the reference record: computational

Summary (from the reference record of this pathway):
General Background The distinction between nucleoside degradation and salvage is not always straight forward. A general rule is that degradation pathways start with the nucleotide forms and convert them to simpler forms, eventually leading to complete mineralization, while salvage pathways start with either the nucleoside or the free base form, and convert those to the nucleotide forms. Nucleotide recycling is achieved by a combination of both types - a nucleotide is partially degraded via a degradation pathway, but the products are shuttled into a salvage pathway rather then towrds complete mineralization. About This Pathway In most plants, purine nucleotides are completely degraded to CO2 and ammonia via the ureides S-allantoin and allantoate. This degradation proceeds via the intermediates xanthine and urate. The initial step of AMP degradation is the conversion of AMP to IMP, which is converted to xanthine in two alternative routes, via xanthosine or hypoxanthine. The product of this pathway, urate, is converted to to S-allantoin as described in urate degradation to allantoin. The plant pathway is very similar to that found in mammals. However, mammals do not have the enzyme guanosine deaminase (EC 3.5.4.15) [PMID 14725335] (see purine nucleotides degradation II (aerobic)).
